# Amino acid metabolism > biosynthesis > glutamate family > glutamate-derived amino acids > proline > main pathway > pyrroline-5-carboxylate synthetase

Organism: Sorghum bicolor
Source: MapMan bin assignment (PLAZA 5.0)

Genes assigned to this bin (2):
- LOC110430201 (delta-1-pyrroline-5-carboxylate synthase 1)
- LOC110433516 (delta-1-pyrroline-5-carboxylate synthase 2)

Identifier: 4.1.1.1.4.1.1
Parent bin: Amino acid metabolism > biosynthesis > glutamate family > glutamate-derived amino acids > proline > main pathway
